S-adenosyl-L-methionine biosynthesis in Streptomyces griseoluteus

Class: Amino-acid biosynthesis. Proteins placed by automatic annotation (unreviewed entries).

Sub-pathway: S-adenosyl-L-methionine from L-methionine
Step 1 of 1: methionine adenosyltransferase (EC 2.5.1.6). Genes: metK (E5082_20995, A0A4Z1DDI9), metK (E5082_09405, A0A4Z1DMI9)
  L-methionine + ATP + H2O = S-adenosyl-L-methionine + phosphate + diphosphate [RHEA:21080]
